Pathway: Neuroactive ligand-receptor interaction - Cyprinus carpio (common carp) (part 1 of 2)
KEGG pathway ccar04080
Organism: Cyprinus carpio (common carp) (Eukaryotes > Animals > Fishes > Cypriniformes)
The steps and any description are KEGG's general ones. This genome's genes are matched to them by orthology.
Class: Environmental Information Processing > Signaling molecules and interaction

Interactions and regulation (reference wiring, genes placed by orthology):
Key: -> activation, -| inhibition, => induced expression, =| repressed expression, --- binding, -+- dissociation, ..> indirect effect, -/- lost interaction, ... state change.
Acetylcholine -> chrm1a group (chrm1a, chrm3a, chrm4a, chrm5b, 109085375 [CHRM1], 109088825 [CHRM1], 109061840 [CHRM2], 109064465 [CHRM2], 109072325 [CHRM2], 109079175 [CHRM2], 109066432 [CHRM3], 109074756 [CHRM3], 109104031 [CHRM3], 109050617 [CHRM4], 109050619 [CHRM4], 109055877 [CHRM4], 109092548 [CHRM5], 109113557 [CHRM5])
L-Adrenaline/L-Noradrenaline -> adra1aa group (adra1aa, adra1ab, adra1ba, adra2a, adra2b, adra2db, adra2c, adra2da, adrb2b, adrb3a, 109053475 [ADRA1A], 109088716 [ADRA1B], 109098519 [ADRA1B], 109061635 [ADRA1D], 109065998 [ADRA1D], 109047386 [ADRA2A], 109054878 [ADRA2B], 109060855 [ADRA2B], 109060874 [ADRA2B], 109066624 [ADRA2B], 109090680 [ADRA2B], 109046092 [ADRA2C], 109088051 [ADRA2C], 109088966 [ADRA2C], 109099658 [ADRB1], 109099976 [ADRB1], 109101435 [ADRB2], 109102190 [ADRB2], 109110309 [ADRB3], 109113458 [ADRB3], 122145943 [ADRB3])
Dopamine -> drd1a group (drd1a, drd2a, drd3, drd4a, drd4-rs, drd5a, drd7, 109056899 [DRD1], 109095016 [DRD1], 109112412 [DRD1], 109051041 [DRD2], 109065146 [DRD2], 109101262 [DRD2], 109103920 [DRD2], 109105188 [DRD2], 122134170 [DRD2], 109067421 [DRD4], 109082994 [DRD4], 109091546 [DRD4], 109094269 [DRD4], 109084004 [DRD5], 109084847 [DRD5], 109087708 [DRD5], 109091854 [DRD5], 109103360 [DRD5], 109109038 [DRD5])
ghrl/109054484 [GHRL] -> 109049047 [GHSR] group (109049047 [GHSR], 109049508 [GHSR], 109059938 [GHSR], 109105102 [GHSR], 109105612 [GHSR])
pomcb group (pomcb, 109047265 [POMC], 109056086 [POMC], 109076472 [POMC]) -> mc1r group (mc1r, mc2r, mc5ra, mc5rb, 109049497 [MC3R], 109083340 [MC3R], 109066501 [MC4R], 109094979 [MC4R], 109091748 [MC5R])
prss1 group (prss1, prss59.1, f2, 109046847 [PRSS1_2_3], 109047899 [PRSS1_2_3], 109053250 [PRSS1_2_3], 109054671 [PRSS1_2_3], 109057736 [PRSS1_2_3], 109057783 [PRSS1_2_3], 109072694 [PRSS1_2_3], 109081624 [PRSS1_2_3], 109084431 [PRSS1_2_3], 109085001 [PRSS1_2_3], 109091912 [PRSS1_2_3], 109097175 [PRSS1_2_3], 109099648 [PRSS1_2_3], 109100454 [PRSS1_2_3], 109104978 [PRSS1_2_3], 109055202 [F2], 109081878 [F2], 109066107 [PLG]) -> f2r group (f2r, f2rl2, 109045978 [F2R], 109046258 [F2R], 109053839 [F2R], 109053842 [F2R], 109062318 [F2R], 109082205 [F2R], 109096538 [F2R], 109111812 [F2R], 122141255 [F2R], 122141318 [F2R], 122144458 [F2R], 109053820 [F2RL1], 109053821 [F2RL1], 109082227 [F2RL1], 109082228 [F2RL1], 109045897 [F2RL2], 109058089 [F2RL2], 109072361 [F2RL3], 109080376 [F2RL3])
uts2a group (uts2a, uts2b, uts2d, 109088862 [UTS2]) -> 109045701 [UTS2R] group (109045701 [UTS2R], 109061866 [UTS2R], 109076127 [UTS2R], 109076660 [UTS2R], 109082119 [UTS2R], 109094223 [UTS2R], 109100083 [UTS2R], 109106402 [UTS2R], 122148070 [UTS2R])
109067542 [AVP] -> avpr1aa group (avpr1aa, avpr2l, avpr2aa, 109055993 [AVPR1A], 109061473 [AVPR1A], 109106021 [AVPR1A], 109075088 [AVPR2], 109081501 [AVPR2], 109088587 [AVPR2], 109091509 [AVPR2], 109104290 [AVPR2])
Anandamide/2-Arachidonoylglycerol -> 109100364 [CNR1] group (109100364 [CNR1], 109100365 [CNR1], 109104989 [CNR2], 109104993 [CNR2])
2-Acetyl-1-alkyl-sn-glycero-3-phosphocholine -> 109081280 [PTAFR]
iapp/109094399 [CALC] -> calcr group (calcr, calcrla, calcrl2, 109111774 [CALCR], 109051715 [CALCRL], 109085368 [CALCRL], 109097747 [CALCRL], 109100654 [CALCRL])
crhb/ucn3l/109094125 [UCN2_3] -> crhr1 group (crhr1, crhr2, 109101841 [CRHR1], 109078967 [CRHR2])
Calcitonin -> calcr group
lypd6/109087720 [LYPD6] -> chrna1 group (chrna1, chrna6, chrnb1, chrnb5a, chrnb3a, chrnb4, chrnd, chrne, 109073961 [CHRNA1], 109069060 [CHRNA2], 109071680 [CHRNA2], 109106825 [CHRNA2], 109058855 [CHRNA3], 109080040 [CHRNA3], 109054321 [CHRNA4], 109098656 [CHRNA4], 109061087 [CHRNA5], 109075879 [CHRNA5], 122135832 [CHRNA6], 109066759 [CHRNA7], 109107928 [CHRNA7], 109109618 [CHRNA7], 109112400 [CHRNA7], 109077214 [CHRNA9], 109089614 [CHRNA9], 109089981 [CHRNA9], 109064342 [CHRNA10], 109108075 [CHRNA10], 109058383 [CHRNB1], 109058400 [CHRNB1], 109085589 [CHRNB1], 109057629 [CHRNB2], 109087281 [CHRNB2], 109101518 [CHRNB2], 109101836 [CHRNB2], 109105893 [CHRNB2], 109073336 [CHRNB3], 109093402 [CHRNB3], 109101507 [CHRNB3], 109101509 [CHRNB3], 109089283 [CHRNB4], 109095523 [CHRNB4], 109099385 [CHRND], 109112670 [CHRNG], 109112731 [CHRNG])
N-Acetylaspartylglutamate -> grin1a group (grin1a, grin2ba, grin2da, grin3a, grin3bb, 109054676 [GRIN1], 109081426 [GRIN1], 109089958 [GRIN1], 109052115 [GRIN2A], 109052116 [GRIN2A], 109055817 [GRIN2A], 109062622 [GRIN2B], 109093053 [GRIN2B], 109060863 [GRIN2C], 109100006 [GRIN2C], 109105305 [GRIN2D], 109074899 [GRIN3A], 109049128 [GRIN3B], 109062124 [GRIN3B], 109069826 [GRIN3B])
4-Aminobutanoate -> gabra5 group (gabra5, gabrb3, gabrb2a, gabrd, gabrg1, gabrz, gabrr1, gabrb4, 109046568 [GABRA], 109046569 [GABRA], 109046570 [GABRA], 109057513 [GABRA], 109069986 [GABRA], 109073778 [GABRA], 109074459 [GABRA], 109096045 [GABRA], 109096627 [GABRA], 109112056 [GABRA], 109045675 [GABRB], 109057533 [GABRB], 109065038 [GABRB], 109073781 [GABRB], 109086806 [GABRB], 109096287 [GABRB], 109100767 [GABRB], 109046927 [GABRG], 109059978 [GABRG], 109072193 [GABRG], 109089388 [GABRG], 109055450 [GABRP], 109060145 [GABRP], 109095052 [GABRP], 109102185 [GABRP], 109113657 [GABRP], 109049622 [GABRR], 109050044 [GABRR], 109057162 [GABRR], 109057428 [GABRR], 109070041 [GABRR], 109078997 [GABRR], 109084330 [GABRR], 109087732 [GABRR], 109097661 [GABRR], 109107631 [GABRQ])
Acetylcholine -> chrna1 group
Serotonin -> htr1aa group (htr1aa, htr1e, htr1d, htr1fa, htr1fb, htr2aa, htr4, htr5ab, htr7a, 109046056 [HTR1], 109051999 [HTR1], 109054562 [HTR1], 109063716 [HTR1], 109086042 [HTR1], 109087028 [HTR1], 109087029 [HTR1], 109095205 [HTR1], 109107853 [HTR1], 122149290 [HTR1], 109045980 [HTR2], 109057087 [HTR2], 109092500 [HTR2], 109092920 [HTR2], 109095823 [HTR2], 122134023 [HTR2], 109066000 [HTR4], 109067320 [HTR4], 109101455 [HTR4], 122141207 [HTR4], 109105198 [HTR5], 109107228 [HTR5], 109111795 [HTR5], 109057801 [HTR6], 109089035 [HTR6], 109065782 [HTR7], 109069010 [HTR7], 109072953 [HTR7], 109090023 [HTR7], 109108033 [HTR7], 122138679 [HTR7], 122139193 [HTR7])
Histamine -> hrh1 group (hrh1, hrh2a, hrh2b, 109085476 [HRH1], 109061684 [HRH2], 109063106 [HRH2], 109056290 [HRH3], 109056293 [HRH3], 109060530 [HRH3], 109066375 [HRH3], 109079568 [HRH3], 109107143 [HRH3])
Tyramine/Tryptamine/Octopamine -> taar1b group (taar1b, 109051337 [TAAR], 109056527 [TAAR], 109056530 [TAAR], 109056531 [TAAR], 109059976 [TAAR], 109059983 [TAAR], 109060095 [TAAR], 109060101 [TAAR], 109060678 [TAAR], 109061240 [TAAR], 109061247 [TAAR], 109061762 [TAAR], 109063575 [TAAR], 109064297 [TAAR], 109064299 [TAAR], 109069604 [TAAR], 109073187 [TAAR], 109073534 [TAAR], 109074478 [TAAR], 109075272 [TAAR], 109075657 [TAAR], 109075658 [TAAR], 109075661 [TAAR], 109076542 [TAAR], 109080460 [TAAR], 109080461 [TAAR], 109080462 [TAAR], 109080463 [TAAR], 109081385 [TAAR], 109081772 [TAAR], 109081774 [TAAR], 109081775 [TAAR], 109083432 [TAAR], 109085938 [TAAR], 109089510 [TAAR], 109089743 [TAAR], 109089749 [TAAR], 109089909 [TAAR], 109092299 [TAAR], 109092302 [TAAR], 109092462 [TAAR], 109096439 [TAAR], 109100394 [TAAR], 109102353 [TAAR], 109104497 [TAAR], 109105805 [TAAR], 109105807 [TAAR], 109107078 [TAAR], 109108715 [TAAR], 109109622 [TAAR], 109110303 [TAAR], 109110672 [TAAR], 109111247 [TAAR], 109111248 [TAAR], 109111319 [TAAR], 109112114 [TAAR], 109112684 [TAAR], 109112965 [TAAR], 109112967 [TAAR], 109113125 [TAAR], 109113129 [TAAR], 122134468 [TAAR], 122138611 [TAAR], 122138624 [TAAR], 122138625 [TAAR], 122138626 [TAAR], 122138628 [TAAR], 122140973 [TAAR], 122141095 [TAAR], 122141116 [TAAR], 122144602 [TAAR], 122144609 [TAAR], 122146476 [TAAR], 122146528 [TAAR], 122146532 [TAAR], 122146533 [TAAR], 122149043 [TAAR], 122149092 [TAAR])
109060488 [NMS] -> nmur1a group (nmur1a, 109050385 [NMUR1], 109064241 [NMUR1], 109071515 [NMUR1], 109073199 [NMUR1], 109096799 [NMUR1])
npff/npvf -> npffr1 group (npffr1, npffr1l3, npffr1l1, npffr2a, 109088352 [NPFFR1], 109089413 [NPFFR1], 109098169 [NPFFR1], 109099942 [NPFFR1], 109053500 [NPFFR2])
prlh2 -> 109067225 [PRLHR] group (109067225 [PRLHR], 109080085 [PRLHR], 109083587 [PRLHR], si:dkey-202l22.3, 109090308 [PRLHR], 109098144 [PRLHR], 109104603 [PRLHR], 109113459 [PRLHR])
gnrh3 group (gnrh3, gnrh2, 109053713 [GNRH], 109078159 [GNRH]) -> gnrhr3 group (gnrhr3, gnrhr4, 109058382 [GNRHR], 109062186 [GNRHR], 109070731 [GNRHR], 109075574 [GNRHR], 109111660 [GNRHR])
109095569 [TRH] -> 109048820 [TRHR] group (109048820 [TRHR], 109060883 [TRHR], 109072933 [TRHR], 109088556 [TRHR], 109105600 [TRHR], 109113248 [TRHR], 122148542 [TRHR])
gcgb -> gcgra group (gcgra, 109074230 [GCGR], 109101125 [GCGR], 109113702 [GCGR])
gcgb -> glp2r
ATP/UTP/ADP -> p2rx3a group (p2rx3a, p2rx4a, p2rx4b, p2rx7, 109081712 [P2RX1], 109084321 [P2RX1], 109079174 [P2RX2], 109079205 [P2RX2], 109052665 [P2RX3], 109065472 [P2RX3], 109094967 [P2RX3], 109090019 [P2RX5], 109090762 [P2RX5], 109105006 [P2RX7])
L-Glutamate -> gria1b group (gria1b, gria1a, gria4b, grik4, grid2, grin1a, grin2ba, grin2da, grin3a, grin3bb, 109046307 [GRIA2], 109045275 [GRIA3], 109084597 [GRIA3], 109101715 [GRIA3], 109102015 [GRIA3], 109073550 [GRIA4], 109075307 [GRIA4], 109092766 [GRIA4], 109101202 [GRIA4], 109047044 [GRIK1], 109058625 [GRIK1], 109061137 [GRIK1], 109098063 [GRIK1], 109044976 [GRIK2], 109105197 [GRIK2], 109064927 [GRIK3], 109092001 [GRIK3], 109105284 [GRIK3], 109103545 [GRIK4], 109060148 [GRIK5], 109070399 [GRIK5], 109072360 [GRIK5], 109092000 [GRIK5], 109112094 [GRIK5], 109050830 [GRID2], 109054676 [GRIN1], 109081426 [GRIN1], 109089958 [GRIN1], 109052115 [GRIN2A], 109052116 [GRIN2A], 109055817 [GRIN2A], 109062622 [GRIN2B], 109093053 [GRIN2B], 109060863 [GRIN2C], 109100006 [GRIN2C], 109105305 [GRIN2D], 109074899 [GRIN3A], 109049128 [GRIN3B], 109062124 [GRIN3B], 109069826 [GRIN3B])
L-Aspartate -> gria1b group
L-Cysteate -> gria1b group
L-Homocysteic acid -> gria1b group
109104962 [AGT]/109104968 [AGT] -> agtr1b group (agtr1b, 109055900 [AGTR1], 109055910 [AGTR1], 109068275 [AGTR1], 109090312 [AGTR2], 109090436 [AGTR2])
apln -> aplnr2 group (aplnr2, aplnrb, aplnra, 109052898 [APLNR], 109097801 [APLNR])
npy/pyya/109082121 [NPY] -> npy1r group (npy1r, npy7r, npy2rl, 109060476 [NPY1R], 109065570 [NPY1R], 109077346 [NPY1R], 109081097 [NPY1R], 109110200 [NPY1R], 109083472 [NPY2R], 109088135 [NPY2R], 109098491 [NPY2R], 109103003 [NPY2R], 109053740 [NPY4R], 109071330 [NPY4R], 109065541 [GPR83], 109071715 [GPR83])
fshb group (fshb, cga, 122137967 [FSHB], 122148212 [CGA]) -> fshr
lhb/cga/122148212 [CGA] -> lhcgr
cga/109091211 [TSHB]/122148212 [CGA] -> 109069715 [TSHR]/109081289 [TSHR]
gpha2 -> 109069715 [TSHR]/109081289 [TSHR]
Melatonin -> mtnr1ab group (mtnr1ab, mtnr1aa, mtnr1bb, mtnr1ba, 109056997 [MTNR1A], 109082585 [MTNR1A], 109083145 [MTNR1A], 109101651 [MTNR1A], 109106164 [MTNR1A], 109068998 [MTNR1B], 109092542 [MTNR1B])
1-Acyl-sn-glycerol 3-phosphate -> lpar4 group (lpar4, lpar1, lpar2a, lpar2b, 109048203 [LPAR4], 109053197 [LPAR4], 109097482 [LPAR1], 109048845 [LPAR2], 109091778 [LPAR2], 109058152 [LPAR3], 109071020 [LPAR3])
ghrh -> 109048333 [GHRHR]/109057749 [GHRHR]
Glycine -> glra1 group (glra1, glra3, glrbb, 109093737 [GLRA1], 109101174 [GLRA2], 109078453 [GLRA3], 109056234 [GLRB], 109075782 [GLRB], 109101391 [GLRB])
beta-Alanine -> glra1 group
Taurine -> glra1 group
N-Arachidonyldopamine -> 109065534 [TRPV1] group (109065534 [TRPV1], 109090020 [TRPV1], 109109951 [TRPV1], 109110477 [TRPV1], 122145145 [TRPV1])
nmbb/nmba/109077247 [NMB] -> nmbr group (nmbr, grpr, 109064246 [NMBR], 109056604 [GRPR])
kng1/109047332 [KNG] -> bdkrb1 group (bdkrb1, bdkrb2, 109059162 [BDKRB2], 109112280 [BDKRB2], 109113371 [BDKRB2], 122149074 [BDKRB2])
Bombesin -> nmbr group
penkb group (pomcb, penkb, penka, 109047265 [POMC], 109056086 [POMC], 109076472 [POMC], 109084747 [PENK], 109099322 [PENK], 109061629 [PDYN], 109084844 [PDYN], 109105450 [PDYN]) -> oprd1a group (oprd1a, oprd1b, 109106139 [OPRD1], 109077626 [OPRK1], 109103263 [OPRK1], 109086157 [OPRM1], 109104964 [OPRM1], 109045539 [OPRL1], 109048474 [OPRL1])
Morphine -> oprd1a group
Endomorphin-1/Endomorphin-2 -> oprd1a group
Prostaglandin E2 -> ptger1b group (ptger1b, ptger1a, ptger2b, ptger3, ptger4a, ptger4c, 109056012 [PTGER1], 109086102 [PTGER1], 109092277 [PTGER1], 109113314 [PTGER1], 109075769 [PTGER2], 109103315 [PTGER2], 122140122 [PTGER2], 109077167 [PTGER3], 109056545 [PTGER4], 109056547 [PTGER4], 109074389 [PTGER4])
Sphingosine 1-phosphate/Sphinganine 1-phosphate -> s1pr1 group (s1pr1, s1pr3a, s1pr2, s1pr4, 109047783 [S1PR1], 109077280 [S1PR3], 109110571 [S1PR3], 109087177 [S1PR2], 109068013 [S1PR4], 109046597 [S1PR5], 109059912 [S1PR5], 109060960 [S1PR5], 109113587 [S1PR5])
Leukotriene B4 -> 109058687 [LTB4R1] group (109058687 [LTB4R1], 109063187 [LTB4R1], 109082851 [LTB4R1], 109092900 [LTB4R1], 109102078 [LTB4R1], 109102081 [LTB4R1], 109102084 [LTB4R1], 122134120 [LTB4R1], 109051167 [LTB4R2], 109058704 [LTB4R2], 109063519 [LTB4R2], 109063546 [LTB4R2], 109092901 [LTB4R2], 109112469 [LTB4R2])
N-Oleoyldopamine -> 109065534 [TRPV1] group
Anandamide -> 109065534 [TRPV1] group
Porphyrin -> 122137696 [TSPO]
Palmitoylethanolamide -> 109065534 [TRPV1] group
109082348 [C5] -> 109046021 [C5AR1] group (109046021 [C5AR1], 109046343 [C5AR1], 109056287 [C5AR1], 109060517 [C5AR1], 109061318 [C5AR1], 109066200 [C5AR1], 109071539 [C5AR1], 109072269 [C5AR1], 109072270 [C5AR1], 109072858 [C5AR1], 109075718 [C5AR1], 109076083 [C5AR1], 109084439 [C5AR1], 109089521 [C5AR1], 109091269 [C5AR1], 109091542 [C5AR1], 109097518 [C5AR1], 109098384 [C5AR1], 109106383 [C5AR1], 109106384 [C5AR1], 109112373 [C5AR1], 109112375 [C5AR1], 122144421 [C5AR1], 122144425 [C5AR1])
cckb/109052385 [CCK] -> cckbra group (cckbra, cckbrb, cckar, 109069588 [CCKAR], 109109857 [CCKAR])
sst1.2/sst2/109104517 [SST] -> sstr1a group (sstr1a, sstr2a, sstr3a, sstr3b, 109071168 [SSTR1], 109073691 [SSTR1], 109093533 [SSTR1], 109049733 [SSTR2], 109069943 [SSTR2], 109085807 [SSTR2], 109085851 [SSTR2], 109076392 [SSTR3], 109098288 [SSTR3], 109056157 [SSTR5], 109056159 [SSTR5], 109080681 [SSTR5], 109107845 [SSTR5])
109067146 [HCRT]/109070202 [HCRT] -> 109065540 [HCRTR2]/109099860 [HCRTR2]
Prostaglandin F2alpha -> ptgfr
Prostaglandin I2 -> 109047031 [PTGIR]/109085731 [PTGIR]
Thromboxane A2 -> tbxa2r/109080147 [TBXA2R]
rln3b/insl5a/109060670 [RLN3] -> rxfp2b group (rxfp2b, rxfp2a, rxfp3.3a3, rxfp3.2b, rxfp3.2a, rxfp3.3b, 109048965 [RXFP1], 109067980 [RXFP1], 109080182 [RXFP2], 109098192 [RXFP2], 109045699 [RXFP3], 109046385 [RXFP3], 109053397 [RXFP3], 109077207 [RXFP3], 109085278 [RXFP3], 109094385 [RXFP3], 109094406 [RXFP3], 122137876 [RXFP3], 122137971 [RXFP3])
L-Glutamate/L-Aspartate/L-Cysteate -> grm1a group (grm1a, grm2b, grm3, grm5b, grm6b, grm8b, 109106776 [GRM1], 109108722 [GRM1], 109063870 [GRM2], 109068852 [GRM2], 109081483 [GRM2], 109083813 [GRM3], 109095028 [GRM4], 109100425 [GRM4], 109061114 [GRM5], 109063968 [GRM5], 109097667 [GRM5], 109045602 [GRM6], 109070607 [GRM6], 109074760 [GRM6], 109052713 [GRM7], 109066562 [GRM7], 109069127 [GRM7], 109073682 [GRM7], 109075592 [GRM7], 109099699 [GRM7], 109069810 [GRM8], 109072077 [GRM8], 109078020 [GRM8], 109100632 [GRM8], 109104261 [GRM8], 109105507 [GRM8], 109106424 [GRM8])
109070509 [GH]/109110701 [GH] -> ghrb
Cortisol -> nr3c1
Triiodothyronine/Thyroxine -> thrb/109111853 [THRB]
122139949 [SPX] -> galr1a group (galr1a, galr2b, 109048536 [GALR1], 109061248 [GALR1], 109074975 [GALR1], 109096698 [GALR1], 109050715 [GALR2], 109086033 [GALR2], 109099608 [GALR2], 109105526 [GALR2])
tac1/109111686 [TAC1] -> tacr1b/109082852 [TACR1]/122137440 [TACR1]
tac1/109111686 [TAC1] -> 109082161 [TACR2]/109082163 [TACR2]
tac3b/tac3a/109056968 [TAC3] -> tacr3l group (tacr3l, tacr3a, 109054144 [TACR3], 109090990 [TACR3], 109096913 [TACR3])
Adenosine -> adora1b group (adora1b, adora2ab, adora2b, 109048780 [ADORA1], 109053466 [ADORA1], 109072096 [ADORA1], 109073747 [ADORA1], 109073748 [ADORA1], 109091693 [ADORA1], 109091695 [ADORA1], 109091728 [ADORA1], 109094755 [ADORA1], 109101732 [ADORA1], 109106703 [ADORA1], 109109778 [ADORA1], 122137715 [ADORA1], 109082167 [ADORA2A], 109104299 [ADORA2A], 109108751 [ADORA2A], 109070668 [ADORA2B], 109105121 [ADORA3], 122140278 [ADORA3])
ATP/UTP/ADP -> p2ry2.3 group (p2ry2.3, p2ry1, lpar6b, p2ry10, lpar4, p2ry8, 109061822 [P2RY2], 109078091 [P2RY2], 109045247 [P2RY1], 109057106 [P2RY1], 109095928 [P2RY1], 109049470 [P2RY4], 109101489 [P2RY4], 109101496 [P2RY4], 122134073 [P2RY4], 109050793 [P2RY6], 109051759 [P2RY6], 109045474 [LPAR6], 109046792 [LPAR6], 109057289 [LPAR6], 109084616 [LPAR6], 109104142 [LPAR6], 109106927 [LPAR6], 109112604 [LPAR6], 122147364 [P2RY10], 109048203 [LPAR4], 109053197 [LPAR4], 109047682 [CXCR8], 109066353 [CXCR8], 109046349 [P2RY14], 109052410 [P2RY14], 109060051 [P2RY14], 109062046 [P2RY14], 109066503 [P2RY14], 109071645 [P2RY14], 109070308 [P2RY8], 109070234 [P2RY11], 109081274 [P2RY11], 109053883 [P2RY13], 109081333 [P2RY13])
Leukotriene C4/Leukotriene D4/Leukotriene E4 -> cysltr1 group (cysltr1, cysltr3, cysltr2a, 109056450 [CYSLTR1], 109062508 [CYSLTR1], 109051857 [CYSLTR2], 109079662 [CYSLTR2])
4-Aminobutanoate -> gabbr1a group (gabbr1a, gabbr2, gpr156, 109063460 [GABBR], 109077127 [GABBR], 109099263 [GABBR], 109105322 [GABBR], 109096581 [GPR156])
lepa/lepb/109110334 [LEP] -> 109045413 [LEPR]/109104349 [LEPR]
prl2 -> prlra/109046210 [PRLR]
Progesterone -> pgrmc1 group (pgrmc1, pgrmc2, 109086726 [PGRMC1_2], 122148162 [PGRMC1_2])
Progesterone -> the complex of pgrmc1 group + 109081974 [TMEM97]

Genes:
109046847: trypsin-2-like [K01312; EC 3.4.21.4]
109047899: atrial natriuretic peptide-converting enzyme-like [K01312; EC 3.4.21.4]
109053250: trypsin-like [K01312; EC 3.4.21.4]
109054671: trypsin-1-like [K01312; EC 3.4.21.4]
prss1 (109054689): LOW QUALITY PROTEIN: trypsin-3-like [K01312; EC 3.4.21.4]
109057736: trypsin-2-like [K01312; EC 3.4.21.4]
109057783: trypsin-2-like [K01312; EC 3.4.21.4]
109072694: cationic trypsin-like [K01312; EC 3.4.21.4]
109081624: trypsin-like [K01312; EC 3.4.21.4]
109084431: trypsin II-P29-like [K01312; EC 3.4.21.4]
109085001: trypsin-1-like [K01312; EC 3.4.21.4]
109091912: cationic trypsin-like [K01312; EC 3.4.21.4]
109097175: cationic trypsin-like [K01312; EC 3.4.21.4]
109099648: cationic trypsin-like isoform X1 [K01312; EC 3.4.21.4]
109100454: trypsin-1-like [K01312; EC 3.4.21.4]
109104978: trypsin-like [K01312; EC 3.4.21.4]
prss59.1 (109105949): trypsin-2-like isoform X1 [K01312; EC 3.4.21.4]
109055202: LOW QUALITY PROTEIN: prothrombin-like [K01313; EC 3.4.21.5]
109081878: coagulation factor II (thrombin) [K01313; EC 3.4.21.5]
f2 (109081883): prothrombin-like [K01313; EC 3.4.21.5]
109066107: plasminogen-like isoform X1 [K01315; EC 3.4.21.7]
109047332: kininogen-1-like [K03898]
kng1 (109057356): T-kininogen 2-like isoform X1 [K03898]
109045978: proteinase-activated receptor 1-like [K03914]
109046258: proteinase-activated receptor 1-like isoform X1 [K03914]
f2r (109049201): LOW QUALITY PROTEIN: proteinase-activated receptor 1 [K03914]
109053839: proteinase-activated receptor 1-like [K03914]
109053842: proteinase-activated receptor 1-like [K03914]
109062318: proteinase-activated receptor 1-like [K03914]
109082205: proteinase-activated receptor 1-like isoform X1 [K03914]
109096538: proteinase-activated receptor 1-like [K03914]
109111812: proteinase-activated receptor 1-like [K03914]
122141255: proteinase-activated receptor 1-like [K03914]
122141318: proteinase-activated receptor 1-like [K03914]
122144458: proteinase-activated receptor 1-like [K03914]
bdkrb1 (109059143): B1 bradykinin receptor [K03916]
109059162: B2 bradykinin receptor-like [K03916]
109112280: B2 bradykinin receptor-like [K03916]
bdkrb2 (109112281): B2 bradykinin receptor isoform X1 [K03916]
109113371: B2 bradykinin receptor-like [K03916]
122149074: B2 bradykinin receptor-like [K03916]
109052108: complement C3-like [K03990]
109059061: complement C3-like isoform X1 [K03990]
109070714: LOW QUALITY PROTEIN: complement C3-like [K03990]
109074247: complement C3-like [K03990]
109082348: LOW QUALITY PROTEIN: complement C5-like [K03994]
109046021: C3a anaphylatoxin chemotactic receptor-like [K04010]
109046343: C3a anaphylatoxin chemotactic receptor-like [K04010]
109056287: C3a anaphylatoxin chemotactic receptor-like [K04010]
109060517: C3a anaphylatoxin chemotactic receptor-like [K04010]
109061318: C5a anaphylatoxin chemotactic receptor 1-like [K04010]
109066200: C3a anaphylatoxin chemotactic receptor-like [K04010]
109071539: C3a anaphylatoxin chemotactic receptor-like [K04010]
109072269: C3a anaphylatoxin chemotactic receptor-like [K04010]
109072270: C3a anaphylatoxin chemotactic receptor-like [K04010]
109072858: C3a anaphylatoxin chemotactic receptor-like [K04010]
109075718: C3a anaphylatoxin chemotactic receptor-like [K04010]
109076083: C3a anaphylatoxin chemotactic receptor-like [K04010]
109084439: C3a anaphylatoxin chemotactic receptor-like [K04010]
109089521: C3a anaphylatoxin chemotactic receptor-like [K04010]
109091269: C3a anaphylatoxin chemotactic receptor-like [K04010]
109091542: C3a anaphylatoxin chemotactic receptor-like [K04010]
109097518: C3a anaphylatoxin chemotactic receptor-like [K04010]
109098384: C5a anaphylatoxin chemotactic receptor 1-like [K04010]
109106383: C3a anaphylatoxin chemotactic receptor-like [K04010]
109106384: C3a anaphylatoxin chemotactic receptor-like [K04010]
109112373: C3a anaphylatoxin chemotactic receptor-like [K04010]
109112375: C3a anaphylatoxin chemotactic receptor-like [K04010]
122144421: C3a anaphylatoxin chemotactic receptor-like [K04010]
122144425: C3a anaphylatoxin chemotactic receptor-like [K04010]
109085375: muscarinic acetylcholine receptor M1-like [K04129]
109088825: muscarinic acetylcholine receptor M1-like [K04129]
chrm1a (109112416): muscarinic acetylcholine receptor M5 [K04129]
109061840: muscarinic acetylcholine receptor M2-like [K04130]
109064465: muscarinic acetylcholine receptor M2-like [K04130]
109072325: muscarinic acetylcholine receptor M2-like [K04130]
109079175: muscarinic acetylcholine receptor M2-like [K04130]
109066432: muscarinic acetylcholine receptor M3-like [K04131]
109074756: muscarinic acetylcholine receptor M3-like [K04131]
109104031: muscarinic acetylcholine receptor M1-like [K04131]
chrm3a (109106933): muscarinic acetylcholine receptor M1-like [K04131]
109050617: muscarinic acetylcholine receptor M4-like [K04132]
109050619: muscarinic acetylcholine receptor M4-like [K04132]
109055877: muscarinic acetylcholine receptor M4-like isoform X1 [K04132]
chrm4a (109067154): muscarinic acetylcholine receptor M4 [K04132]
109092548: muscarinic acetylcholine receptor M5-like [K04133]
chrm5b (109098539): muscarinic acetylcholine receptor M5b [K04133]
109113557: muscarinic acetylcholine receptor M5-like [K04133]
109053475: alpha-1A adrenergic receptor-like [K04135]
adra1aa (109089224): adrenoceptor alpha 1Aa [K04135]
adra1ab (109097305): alpha-1A adrenergic receptor [K04135]
adra1ba (109065824): LOW QUALITY PROTEIN: alpha-1A adrenergic receptor [K04136]
109088716: alpha-1A adrenergic receptor-like [K04136]
109098519: alpha-1A adrenergic receptor-like [K04136]
109061635: alpha-1D adrenergic receptor-like [K04137]
109065998: alpha-1D adrenergic receptor-like [K04137]
109047386: alpha-2A adrenergic receptor-like [K04138]
adra2a (109047390): alpha-2A adrenergic receptor [K04138]
109054878: alpha-2B adrenergic receptor [K04139]
adra2b (109057192): alpha-2B adrenergic receptor [K04139]
109060855: alpha-2B adrenergic receptor-like [K04139]
109060874: alpha-2B adrenergic receptor-like [K04139]
109066624: alpha-2B adrenergic receptor-like [K04139]
109090680: alpha-2B adrenergic receptor-like [K04139]
adra2db (109045572): alpha-2Db adrenergic receptor [K04140]
109046092: alpha-2Db adrenergic receptor-like [K04140]
adra2c (109071900): alpha-2C adrenergic receptor [K04140]
adra2da (109081305): alpha-2Da adrenergic receptor [K04140]
109088051: alpha-2C adrenergic receptor-like [K04140]
109088966: LOW QUALITY PROTEIN: alpha-2 adrenergic receptor [K04140]
109099658: beta-1 adrenergic receptor-like [K04141]
109099976: beta-1 adrenergic receptor-like [K04141]
adrb2b (109055041): LOW QUALITY PROTEIN: adrenoceptor beta 2, surface b [K04142]
109101435: beta-2 adrenergic receptor-like [K04142]
109102190: beta-2 adrenergic receptor [K04142]
adrb3a (109047273): beta-4C adrenergic receptor-like isoform X1 [K04143]
109110309: beta-2 adrenergic receptor-like isoform X1 [K04143]
109113458: beta-2 adrenergic receptor-like [K04143]
122145943: beta-1 adrenergic receptor-like isoform X1 [K04143]
109056899: D(1)-like dopamine receptor [K04144]
drd1a (109064953): D(1) dopamine receptor [K04144]
109095016: D(1)-like dopamine receptor [K04144]
109112412: D(1) dopamine receptor [K04144]
drd2a (109048884): dopamine receptor D2a [K04145]
109051041: D(2) dopamine receptor A-like [K04145]
109065146: uncharacterized protein LOC109065146 [K04145]
109101262: D(2)-like dopamine receptor [K04145]
109103920: D(2)-like dopamine receptor [K04145]
109105188: D(2)-like dopamine receptor [K04145]
122134170: D(2) dopamine receptor-like [K04145]
drd3 (109058564): D(3) dopamine receptor [K04146]
109067421: D(4) dopamine receptor-like [K04147]
drd4a (109073213): dopamine receptor D4a [K04147]
109082994: D(4) dopamine receptor-like [K04147]
109091546: D(4) dopamine receptor [K04147]
109094269: D(4) dopamine receptor-like isoform X1 [K04147]
drd4-rs (122140029): dopamine receptor D4 related sequence [K04147]
109085476: histamine H1 receptor-like [K04149]
hrh1 (122146707): histamine H1 receptor-like [K04149]
hrh2a (109048177): histamine H2 receptor-like [K04150]
109061684: histamine H2 receptor-like [K04150]
109063106: histamine H2 receptor-like [K04150]
hrh2b (109085728): histamine receptor H2b [K04150]
109056290: histamine H3 receptor-like [K04151]
109056293: histamine H3 receptor-like [K04151]
109060530: histamine H3 receptor [K04151]
109066375: histamine H3 receptor-like [K04151]
109079568: histamine H3 receptor [K04151]
109107143: histamine H3 receptor-like [K04151]
109046056: 5-hydroxytryptamine receptor 1A-beta-like [K04153]
109051999: 5-hydroxytryptamine receptor 1E-like [K04153]
109054562: 5-hydroxytryptamine receptor 1F-like [K04153]
109063716: 5-hydroxytryptamine receptor 1F-like [K04153]
htr1aa (109068602): 5-hydroxytryptamine receptor 1A-alpha-like [K04153]
htr1e (109073019): 5-hydroxytryptamine receptor 1E [K04153]
htr1d (109080348): 5-hydroxytryptamine receptor 1D [K04153]
109086042: 5-hydroxytryptamine receptor 1B-like [K04153]
109087028: 5-hydroxytryptamine receptor 1B-like [K04153]
109087029: 5-hydroxytryptamine receptor 1B-like [K04153]
htr1fa (109092341): 5-hydroxytryptamine receptor 1F-like [K04153]
109095205: 5-hydroxytryptamine receptor 1A-alpha-like [K04153]
htr1fb (109098204): 5-hydroxytryptamine receptor 1F [K04153]
109107853: 5-hydroxytryptamine receptor 1D-like [K04153]
122149290: 5-hydroxytryptamine receptor 1A-beta-like [K04153]
109045980: 5-hydroxytryptamine receptor 2C-like [K04157]
109057087: 5-hydroxytryptamine receptor 2B [K04157]
109092500: 5-hydroxytryptamine receptor 2A-like [K04157]
109092920: 5-hydroxytryptamine receptor 2C-like [K04157]
109095823: 5-hydroxytryptamine receptor 2A-like isoform X1 [K04157]
htr2aa (109095825): 5-hydroxytryptamine receptor 2A [K04157]
122134023: 5-hydroxytryptamine receptor 2B-like [K04157]
htr4 (109048797): 5-hydroxytryptamine receptor 4 isoform X1 [K04160]
109066000: 5-hydroxytryptamine receptor 4-like [K04160]
109067320: 5-hydroxytryptamine receptor 4-like [K04160]
109101455: 5-hydroxytryptamine receptor 4-like isoform X1 [K04160]
122141207: 5-hydroxytryptamine receptor 4-like [K04160]
htr5ab (109093213): 5-hydroxytryptamine (serotonin) receptor 5A, genome duplicate b [K04161]
109105198: 5-hydroxytryptamine receptor 5A-like [K04161]
109107228: 5-hydroxytryptamine receptor 5A-like [K04161]
109111795: 5-hydroxytryptamine receptor 5A-like [K04161]
109057801: 5-hydroxytryptamine receptor 6-like [K04162]
109089035: 5-hydroxytryptamine receptor 6-like [K04162]
htr7a (109062027): 5-hydroxytryptamine receptor 7 [K04163]
109065782: 5-hydroxytryptamine receptor 7-like [K04163]
109069010: 5-hydroxytryptamine receptor 7-like [K04163]
109072953: 5-hydroxytryptamine receptor 7-like [K04163]
109090023: 5-hydroxytryptamine receptor 7-like [K04163]
109108033: 5-hydroxytryptamine receptor 7-like [K04163]
122138679: 5-hydroxytryptamine receptor 7 [K04163]
122139193: 5-hydroxytryptamine receptor 7-like isoform X1 [K04163]
agtr1b (109051050): type-1 angiotensin II receptor A-like [K04166]
109055900: type-1B angiotensin II receptor-like [K04166]
109055910: LOW QUALITY PROTEIN: type-1 angiotensin II receptor-like [K04166]
109068275: type-1 angiotensin II receptor A-like [K04166]
109090312: type-2 angiotensin II receptor-like [K04167]
109090436: type-2 angiotensin II receptor-like [K04167]
nmbr (109064204): neuromedin-B receptor [K04168]
109064246: neuromedin-B receptor-like [K04168]
grpr (109052401): gastrin-releasing peptide receptor-like [K04169]
109056604: gastrin-releasing peptide receptor [K04169]
109052898: apelin receptor A-like [K04174]
aplnr2 (109057722): apelin receptor 2 [K04174]
aplnrb (109088550): apelin receptor B [K04174]
aplnra (109095320): apelin receptor A [K04174]
109097801: apelin receptor B [K04174]
109069588: cholecystokinin receptor-like [K04194]
cckbra (109069589): cholecystokinin receptor-like isoform X1 [K04194]
cckbrb (109083934): cholecystokinin receptor [K04194]
cckar (109093397): cholecystokinin receptor type A [K04194]
109109857: cholecystokinin receptor type A-like [K04194]
ednrab (109063772): endothelin receptor type Ab [K04197]
ednraa (109065389): endothelin receptor type Aa [K04197]
109092958: endothelin-1 receptor-like [K04197]
ednrba (109072488): endothelin receptor Ba isoform X1 [K04198]
mc1r (109101368): melanocyte-stimulating hormone receptor [K04199]
mc2r (109110841): adrenocorticotropic hormone receptor isoform X1 [K04200]
109049497: melanocortin receptor 3-like [K04201]
109083340: melanocortin receptor 3-like [K04201]
109066501: melanocortin receptor 4 [K04202]
109094979: melanocortin receptor 4 [K04202]
mc5ra (109084204): melanocortin receptor 5 [K04203]
109091748: melanocortin receptor 5-like [K04203]
mc5rb (109110850): melanocortin 5b receptor isoform X1 [K04203]
109060476: neuropeptide Y receptor type 1-like [K04204]
109065570: neuropeptide Y receptor type 6-like [K04204]
109077346: neuropeptide Y receptor type 1-like [K04204]
109081097: neuropeptide Y receptor type 1-like [K04204]
npy1r (109101734): neuropeptide Y receptor type 1 [K04204]
109110200: neuropeptide Y receptor type 6-like [K04204]
npy7r (109074636): neuropeptide Y receptor Y7 [K04205]
109083472: neuropeptide Y receptor type 2-like [K04205]
109088135: neuropeptide Y receptor type 2-like [K04205]
npy2rl (109090776): neuropeptide Y receptor Y2, like [K04205]
109098491: neuropeptide Y receptor type 2-like [K04205]
109103003: neuropeptide Y receptor type 2-like [K04205]
109053740: neuropeptide Y receptor type 4-2-like [K04206]
109071330: neuropeptide Y receptor type 1-like [K04206]
109065541: probable G-protein coupled receptor 83 [K04210]
109071715: probable G-protein coupled receptor 83 [K04210]
109048726: LOW QUALITY PROTEIN: neurotensin receptor type 1 [K04211]
109069586: neurotensin receptor type 1-like [K04211]
122142003: neurotensin receptor type 1-like [K04211]
oprd1a (109102371): opioid receptor, delta 1a isoform X1 [K04213]
oprd1b (109106137): opioid receptor, delta 1b [K04213]
109106139: delta-type opioid receptor-like isoform X1 [K04213]
109077626: delta-type opioid receptor [K04214]
109103263: delta-type opioid receptor-like [K04214]
109086157: delta-type opioid receptor-like [K04215]
109104964: delta-type opioid receptor isoform X1 [K04215]
109045539: delta-type opioid receptor-like [K04216]
109048474: nociceptin receptor [K04216]
sstr1a (109071003): somatostatin receptor type 1 [K04217]
109071168: somatostatin receptor type 1-like [K04217]
109073691: somatostatin receptor type 1-like [K04217]
109093533: somatostatin receptor type 1-like [K04217]
sstr2a (109049732): somatostatin receptor type 2 [K04218]
109049733: LOW QUALITY PROTEIN: somatostatin receptor type 2 [K04218]
109069943: somatostatin receptor type 2-like [K04218]
109085807: somatostatin receptor type 2-like [K04218]
109085851: somatostatin receptor type 2-like [K04218]
sstr3a (109061497): somatostatin receptor type 5 [K04219]
sstr3b (109068898): somatostatin receptor type 5 [K04219]
109076392: somatostatin receptor type 5-like [K04219]
109098288: somatostatin receptor type 5-like [K04219]
109056157: somatostatin receptor type 5-like [K04221]
109056159: somatostatin receptor type 5-like [K04221]
109080681: somatostatin receptor type 5-like isoform X1 [K04221]
109107845: somatostatin receptor type 5-like isoform X1 [K04221]
109082852: substance-P receptor-like [K04222]
tacr1b (109090396): tachykinin receptor 1b [K04222]
122137440: substance-P receptor-like [K04222]
109082161: neuromedin-K receptor-like [K04223]
109082163: neuromedin-K receptor-like [K04223]
tacr3l (109045325): tachykinin receptor 3-like [K04224]
109054144: neuromedin-K receptor-like [K04224]
109090990: neuromedin-K receptor [K04224]
tacr3a (109096764): neuromedin-K receptor-like [K04224]
109096913: neuromedin-K receptor-like [K04224]
avpr1aa (109051022): arginine vasopressin receptor 1Aa [K04226]
109055993: arg8-vasotocin receptor-like [K04226]
109061473: arg8-vasotocin receptor-like [K04226]
109106021: arg8-vasotocin receptor [K04226]
109075088: oxytocin receptor-like [K04228]
avpr2l (109078712): arg8-vasotocin receptor-like [K04228]
109081501: vasopressin V2 receptor-like [K04228]
avpr2aa (109083295): vasopressin V2 receptor-like [K04228]
109088587: vasopressin V2 receptor-like [K04228]
109091509: oxytocin receptor-like [K04228]
109104290: vasopressin V2 receptor-like [K04228]
109047937: isotocin receptor-like [K04229]
109049963: isotocin receptor-like [K04229]
109068850: isotocin receptor [K04229]
109085250: isotocin receptor-like [K04229]
galr1a (109048521): galanin receptor type 1 [K04230]
109048536: galanin receptor type 1-like [K04230]
109061248: galanin receptor type 1-like [K04230]
109074975: somatostatin receptor type 2-like [K04230]
109096698: galanin receptor type 1-like [K04230]
109050715: galanin receptor 2a [K04231]
galr2b (109084220): galanin receptor 2b [K04231]
109086033: galanin receptor 2a [K04231]
109099608: galanin receptor 2b-like [K04231]
109105526: galanin receptor 2a-like [K04231]
109053820: proteinase-activated receptor 2-like [K04234]
109053821: proteinase-activated receptor 2-like [K04234]
109082227: proteinase-activated receptor 2-like [K04234]
109082228: proteinase-activated receptor 2-like isoform X2 [K04234]
109045897: proteinase-activated receptor 3-like [K04235]
f2rl2 (109049211): proteinase-activated receptor 3 [K04235]
109058089: proteinase-activated receptor 3-like [K04235]
109072361: proteinase-activated receptor 4-like [K04236]
109080376: proteinase-activated receptor 4-like [K04236]
109065540: orexin receptor type 2-like [K04239]
109099860: orexin receptor type 2-like [K04239]
npffr1 (109063582): neuropeptide FF receptor 1-like [K04240]
npffr1l3 (109067040): neuropeptide FF receptor 1 like 3 [K04240]
109088352: neuropeptide FF receptor 1-like [K04240]
109089413: neuropeptide FF receptor 1-like [K04240]
npffr1l1 (109091062): neuropeptide FF receptor 1 like 1 [K04240]
109098169: neuropeptide FF receptor 1-like [K04240]
109099942: neuropeptide FF receptor 1-like [K04240]
109045701: urotensin-2 receptor [K04241]
109061866: urotensin-2 receptor-like [K04241]
109076127: urotensin-2 receptor-like isoform X1 [K04241]
109076660: urotensin-2 receptor-like [K04241]
109082119: urotensin-2 receptor-like [K04241]
109094223: urotensin-2 receptor [K04241]
109100083: LOW QUALITY PROTEIN: urotensin-2 receptor-like [K04241]
109106402: urotensin-2 receptor [K04241]
122148070: urotensin-2 receptor-like [K04241]
fshr (109068366): follicle-stimulating hormone receptor [K04247]
lhcgr (109060903): LOW QUALITY PROTEIN: lutropin-choriogonadotropic hormone receptor [K04248]
109069715: thyrotropin receptor-like [K04249]
109081289: thyrotropin receptor-like [K04249]
ptger1b (109047136): prostaglandin E2 receptor EP1 subtype-like [K04258]
109056012: prostaglandin E2 receptor EP1 subtype-like [K04258]
109086102: prostaglandin E2 receptor EP1 subtype-like [K04258]
ptger1a (109091991): prostaglandin E receptor 1a (subtype EP1) [K04258]
109092277: prostaglandin E2 receptor EP1 subtype-like [K04258]
109113314: prostaglandin E2 receptor EP1 subtype-like [K04258]
109075769: prostaglandin E2 receptor EP2 subtype-like [K04259]
ptger2b (109077567): prostaglandin E receptor 2b subtype EP2 [K04259]
109103315: prostaglandin E2 receptor EP2 subtype-like [K04259]
122140122: prostaglandin E2 receptor EP2 subtype-like [K04259]
ptger3 (109054216): prostaglandin E2 receptor EP3 subtype [K04260]
109077167: prostaglandin E2 receptor EP3 subtype-like [K04260]
109056545: prostaglandin E2 receptor EP4 subtype-like [K04261]
109056547: prostaglandin E2 receptor EP4 subtype-like [K04261]
ptger4a (109060058): prostaglandin E receptor 4 (subtype EP4) a [K04261]
109074389: prostaglandin E2 receptor EP4 subtype-like [K04261]
ptger4c (109095515): prostaglandin E receptor 4 (subtype EP4) c [K04261]
ptgfr (109063957): prostaglandin F2-alpha receptor [K04262]
109047031: prostacyclin receptor-like [K04263]
109085731: LOW QUALITY PROTEIN: prostacyclin receptor-like [K04263]
109080147: thromboxane A2 receptor-like isoform X1 [K04264]
tbxa2r (109088868): thromboxane A2 receptor [K04264]
109048780: adenosine receptor A1-like [K04265]
109053466: adenosine receptor A1-like [K04265]
adora1b (109060195): adenosine receptor A1b [K04265]
109072096: adenosine receptor A1 [K04265]
109073747: adenosine receptor A3-like [K04265]
109073748: adenosine receptor A3-like [K04265]
109091693: adenosine receptor A3-like [K04265]
109091695: adenosine receptor A1-like [K04265]
109091728: adenosine receptor A3-like [K04265]
109094755: adenosine receptor A1-like [K04265]
109101732: adenosine receptor A1-like [K04265]
109106703: adenosine receptor A1-like [K04265]
109109778: adenosine receptor A3-like [K04265]
122137715: adenosine receptor A3-like [K04265]
adora2ab (109054817): adenosine A2a receptor b [K04266]
109082167: adenosine receptor A2a-like [K04266]
